A KEGG organism pathway
Organism: Mycolicibacter virginiensis (Prokaryotes > Bacteria > Actinomycetota > Mycolicibacter)
Genes are placed on KEGG's reference pathway by orthology. The organism may not use every step.

[Genes]
MJO54_17480: chemotaxis protein CheB [K03412; EC 3.1.1.61, 3.5.1.44]
MJO54_17490: PAS domain S-box protein [K13924; EC 2.1.1.80, 3.1.1.61]

This pathway is Bacterial chemotaxis - Mycolicibacter virginiensis.
KEGG pathway mvm02030
Class: Cellular Processes > Cell motility

Chemotaxis is the process by which cells sense chemical gradients in their environment and then move towards more favorable conditions. In chemotaxis, events at the receptors control autophosphorylation of the CheA histidine kinase, and the phosphohistidine is the substrate for the response regulator CheY, which catalyzes the transfer of the phosphoryl group to a conserved aspartate. The resulting CheY-P can interact with the switch mechanism in the motor. This interaction causes a change in behavior, such as in direction or speed of rotation of flagella.
